Vesicle trafficking > post-Golgi trafficking > clathrin coated vesicle (CCV) machinery > TPLATE cargo co-adaptor complex
Selaginella moellendorffii, MapMan bin assignment (PLAZA 5.0)

Identifier: 22.3.1.7
Parent bin: Vesicle trafficking > post-Golgi trafficking > clathrin coated vesicle (CCV) machinery
Child terms with annotated genes: Vesicle trafficking > post-Golgi trafficking > clathrin coated vesicle (CCV) machinery > TPLATE cargo co-adaptor complex > component TPLATE (1); Vesicle trafficking > post-Golgi trafficking > clathrin coated vesicle (CCV) machinery > TPLATE cargo co-adaptor complex > component TML (1); Vesicle trafficking > post-Golgi trafficking > clathrin coated vesicle (CCV) machinery > TPLATE cargo co-adaptor complex > component LOLITA (1); Vesicle trafficking > post-Golgi trafficking > clathrin coated vesicle (CCV) machinery > TPLATE cargo co-adaptor complex > component TWD40 (2); Vesicle trafficking > post-Golgi trafficking > clathrin coated vesicle (CCV) machinery > TPLATE cargo co-adaptor complex > component TASH3 (1); Vesicle trafficking > post-Golgi trafficking > clathrin coated vesicle (CCV) machinery > TPLATE cargo co-adaptor complex > component EH (1)

Vesicle trafficking > post-Golgi trafficking > clathrin coated vesicle (CCV) machinery > TPLATE cargo co-adaptor complex > component TPLATE (1):
- SMO143G0109

Vesicle trafficking > post-Golgi trafficking > clathrin coated vesicle (CCV) machinery > TPLATE cargo co-adaptor complex > component TML (1):
SMO228G0090

Vesicle trafficking > post-Golgi trafficking > clathrin coated vesicle (CCV) machinery > TPLATE cargo co-adaptor complex > component LOLITA (1):
SMO143G0054

Vesicle trafficking > post-Golgi trafficking > clathrin coated vesicle (CCV) machinery > TPLATE cargo co-adaptor complex > component TWD40 (2):
SMO304G0064, SMO116G0300

Vesicle trafficking > post-Golgi trafficking > clathrin coated vesicle (CCV) machinery > TPLATE cargo co-adaptor complex > component TASH3 (1):
SMO367G0435

Vesicle trafficking > post-Golgi trafficking > clathrin coated vesicle (CCV) machinery > TPLATE cargo co-adaptor complex > component EH (1):
SMO358G0543
